RHOU GTPase cycle

Organism: Gallus gallus
Source: Reactome R-GGA-9013420

Inferred computationally, by protein orthology, from the curated human pathway; names of forms and residue numbers follow that pathway's proteins.

PMID: 29189096, 18086875, 15556869, 30834544, 17504809, 26555387, 24607366

Parent pathway: RHO GTPase cycle

Steps, following the curated links (steps without a link are placed after those that make their inputs):

Step 1. RHOU auto-activates
Inputs: GTP [cytosol] + RHOU:GDP [plasma membrane]
Outputs: RHOU:GTP [plasma membrane] + GDP [cytosol]
Catalysed by: RHOU:GDP [plasma membrane], guanyl-nucleotide exchange factor activity (active unit: RHOU)
Where:
  RHOU:GDP = complex of RHOU, GDP
  RHOU:GTP = complex of GTP, RHOU
PMID: 29189096, 15556869, 15350535
Next: step 2

Step 2. RHOU binds effectors at the plasma membrane
Inputs: RHOU:GTP [plasma membrane] + RHOU effectors [cytosol]
Outputs: RHOU:GTP:RHOU effectors [plasma membrane]
Where:
  RHOU effectors = any of LOC101749378, ARHGAP31, GRB2-1, ITSN2, NCK1, PAK1 dimer, PAK4, PARD6A, PIK3R1, PTK2B, ARHGEF6, ARHGEF7, CDC42, CLTC-1, DEPDC1B, DLG5, DST, GIT1, GIT2, HGS, IQGAP1 dimer, MYO6, PAK2 dimer, PAK3 dimer, PEAK1, PIK3R2, SPTAN1(1-2472), SPTBN1, SRGAP2, STAM, STAM2, TXNL1, USP9, VANGL1, WWP2
  PAK1 dimer = complex of 2 PAK1
  IQGAP1 dimer = complex of 2 IQGAP1
  PAK2 dimer = complex of 2 PAK2
  PAK3 dimer = complex of 2 PAK3
  RHOU:GTP:RHOU effectors = complex of RHOU:GTP, RHOU effectors
PMID: 21508312, 26598620, 32737221, 15556869, 21565175, 31871319, 19064640, 15350535, 17504809, 11459829

Step 3. Phosphorylated RHOU translocates to the endosome membrane
Inputs: p-Y254-RHOU:GDP [plasma membrane]
Outputs: p-Y254-RHOU:GDP [endosome membrane]
Where:
  p-Y254-RHOU:GDP = complex of phospho-RHOU, GDP
  phospho-RHOU: with O4'-phospho-L-tyrosine at 254
PMID: 20547754

Genes (36): ARHGAP31, ARHGEF6, ARHGEF7, CDC42, CLTC, DEPDC1B, DLG5, DST, GIT1, GIT2, GRB2, HGS, IQGAP1, ITSN2, LOC101749378, MYO6, NCK1, PAK1, PAK2, PAK3, PAK4, PARD6A, PEAK1, PIK3R1, PIK3R2, PTK2B, RHOU, SPTAN1, SPTBN1, SRGAP2, STAM, STAM2, TXNL1, USP9, VANGL1, WWP2